A KEGG organism pathway
Organism: Nocardia asteroides (Prokaryotes > Bacteria > Actinomycetota > Nocardia)
The steps and any description are KEGG's general ones. This genome's genes are matched to them by orthology.

[Reactions]
  (3S,6R)-6-Isopropenyl-3-methyl-2-oxo-oxepanone => (5R)-6-Hydroxy-5-isopropenyl-2-methylhexanoate. (3S,6R)-6-Isopropenyl-3-methyl-2-oxo-oxepanone + H2O <=> (5R)-6-Hydroxy-5-isopropenyl-2-methylhexanoate (R06391, EC 3.1.1.83). Catalysed by epsilon-lactone hydrolase: mlhB_3 (NCTC11293_04103), mlhB_4 (NCTC11293_06010).
  (4R,7R)-4-Isopropenyl-7-methyl-2-oxo-oxepanone => (3R)-6-Hydroxy-3-isopropenyl-heptanoate. (4R,7R)-4-Isopropenyl-7-methyl-2-oxo-oxepanone + H2O <=> (3R)-6-Hydroxy-3-isopropenyl-heptanoate (R06390, EC 3.1.1.83). Catalysed by epsilon-lactone hydrolase: mlhB_3, mlhB_4.
  Perillyl aldehyde => Perillic acid. Perillyl aldehyde + H2O + NAD+ <=> Perillic acid + NADH + H+ (R06366, EC 1.2.1.3). Catalysed by aldehyde dehydrogenase (NAD+): NCTC11293_00527, NCTC11293_04149, NCTC11293_06310.
  (3S,6S)-6-Isopropenyl-3-methyl-2-oxo-oxepanone => (5S)-6-Hydroxy-5-isopropenyl-2-methylhexanoate. (3S,6S)-6-Isopropenyl-3-methyl-2-oxo-oxepanone + H2O <=> (5S)-6-Hydroxy-5-isopropenyl-2-methylhexanoate (R06393, EC 3.1.1.83). Catalysed by epsilon-lactone hydrolase: mlhB_3, mlhB_4.
  (4S,7R)-4-Isopropenyl-7-methyl-2-oxo-oxepanone => (3S)-6-Hydroxy-3-isopropenyl-heptanoate. (4S,7R)-4-Isopropenyl-7-methyl-2-oxo-oxepanone + H2O <=> (3S)-6-Hydroxy-3-isopropenyl-heptanoate (R06392, EC 3.1.1.83). Catalysed by epsilon-lactone hydrolase: mlhB_3, mlhB_4.
  Limonene-1,2-epoxide => Limonene-1,2-diol. Limonene-1,2-epoxide + H2O <=> Limonene-1,2-diol (R05784, EC 3.3.2.8). Catalysed by limonene-1,2-epoxide hydrolase: limA (NCTC11293_06146).
  (4S)-Limonene-1,2-epoxide => (1R,2R,4S)-Limonene-1,2-diol. (4S)-Limonene-1,2-epoxide + H2O <=> (1R,2R,4S)-Limonene-1,2-diol (R09387, EC 3.3.2.8). Catalysed by limonene-1,2-epoxide hydrolase: limA.

Name of this pathway: Limonene and pinene degradation - Nocardia asteroides
KEGG pathway nad00903
Class: Metabolism > Metabolism of terpenoids and polyketides
